Organism: Chara braunii

Inferred computationally, by protein orthology, from the curated rice pathway; names of forms and residue numbers follow that pathway's proteins.

Steps:

Reaction 1: pantoyl lactone+beta-alanine->pantothenate
pantoyl lactone + b-Ala => PanK
Takes place in: cytosol
Catalysed by: CBR_g41676, pantoate-beta-alanine ligase activity (EC 6.3.2.1)
Where:
  pantoyl lactone = (R)-pantolactone
  b-Ala = beta-alanine zwitterion
  PanK = (R)-pantothenate
Leads on, in another pathway, to: Pantothenate kinase

Members (1): CBR_g41676

Pathway: Pantothenate biosynthesis III
Plant Reactome R-CBA-1119568; GO: pantothenate biosynthetic process (GO:0015940)

Parent pathway: Cofactor biosyntheses